A KEGG organism pathway
Organism: Serratia nematodiphila (Prokaryotes > Bacteria > Enterobacteria > Serratia)
Genes are placed on KEGG's reference pathway by orthology. The organism may not use every step.

## Genes
mfd (NLX84_10180): transcription-repair coupling factor [K03723; EC 5.6.2.4]
uvrA (NLX84_22575): excinuclease ABC subunit UvrA [K03701]
uvrB (NLX84_06435): excinuclease ABC subunit UvrB [K03702]
uvrC (NLX84_09090): excinuclease ABC subunit UvrC [K03703]
uvrD (NLX84_00690): DNA helicase II [K03657; EC 5.6.2.4]
polA (NLX84_24700): DNA polymerase I [K02335; EC 2.7.7.7]
ligA (NLX84_17885): NAD-dependent DNA ligase LigA [K01972; EC 6.5.1.2]

This pathway is Nucleotide excision repair - Serratia nematodiphila.
KEGG pathway snem03420
Class: Genetic Information Processing > Replication and repair
